A KEGG organism pathway
Organism: Bacteroides faecium (Prokaryotes > Bacteria > Bacteroidota > Bacteroides)
Derived from the reference map by orthology, which does not show that the pathway is active here.

## Reaction sequence 1
(1) L-Serine => O-Acetyl-L-serine. L-Serine + Acetyl-CoA <=> O-Acetyl-L-serine + CoA (R00586, EC 2.3.1.30). Catalysed by serine O-acetyltransferase: BacF7301_05485.
(2) O-Acetyl-L-serine + Hydrogen sulfide => L-Cysteine. O-Acetyl-L-serine + Hydrogen sulfide <=> L-Cysteine + Acetate (R00897, EC 2.5.1.47). Catalysed by cysteine synthase: cysK (BacF7301_04320), cysK (BacF7301_24165).

## Further reactions
Sulfate <=> Adenylyl sulfate. ATP + Sulfate <=> Diphosphate + Adenylyl sulfate (R00529, EC 2.7.7.4). Catalysed by sulfate adenylyltransferase subunit 1: cysN (BacF7301_15870); sulfate adenylyltransferase subunit 2: cysD (BacF7301_15865).
Adenylyl sulfate => 3'-Phosphoadenylyl sulfate. ATP + Adenylyl sulfate <=> ADP + 3'-Phosphoadenylyl sulfate (R00509, EC 2.7.1.25). Catalysed by adenylylsulfate kinase: cysC (BacF7301_15860).
Thiosulfate => Tetrathionate. 2 Thiosulfate + Decylubiquinone <=> Tetrathionate + Decylubiquinol (R07177, EC 1.8.5.2). Catalysed by thiosulfate dehydrogenase (quinone): BacF7301_20640.
3'-Phosphoadenylyl sulfate => Adenylyl sulfate. 3'-Phosphoadenylyl sulfate + H2O <=> Adenylyl sulfate + Orthophosphate (R00508, EC 3.1.3.7). Catalysed by 3'(2'), 5'-bisphosphate nucleotidase: cysQ (BacF7301_15850); bifunctional oligoribonuclease and PAP phosphatase NrnA: BacF7301_09590.
L-Homoserine => O-Succinyl-L-homoserine. Succinyl-CoA + L-Homoserine <=> CoA + O-Succinyl-L-homoserine (R01777, EC 2.3.1.46). Catalysed by homoserine O-succinyltransferase/O-acetyltransferase: metA (BacF7301_01095).

This pathway is Sulfur metabolism - Bacteroides faecium.
KEGG pathway bfc00920
Class: Metabolism > Energy metabolism

## Modules complete in this genome
Cysteine biosynthesis, serine => cysteine (M00021)
